Organism: Brassica oleracea
Source: MapMan bin assignment (PLAZA 5.0)

Genes assigned to this bin (2):
- BolC4t23886H
- BolC4t27225H

MapMan bin: Cellular respiration > oxidative phosphorylation > NADH dehydrogenase complex > non-core modules > component P2
Identifier: 2.4.1.4.9
Parent bin: Cellular respiration > oxidative phosphorylation > NADH dehydrogenase complex > non-core modules
